AGORA2 Faecalibacterium prausnitzii ERR1022484: Pyrimidine catabolism
Organism: Faecalibacterium prausnitzii ERR1022484
11 reactions and 8 genes.

reaction | equation | compartment | EC | gene rule | PMID
DCMPDA: DCMP Deaminase | dCMP + H2O + H+ ⇌ dUMP + Ammonium | cytosol | 3.5.4.12 | ERR1022484.contigs.RAST.CDS.750 | -
NTD1: 5-Nucleotidase (dUMP) | dUMP + H2O → Deoxyuridine + phosphate | cytosol | 3.1.3.5, 3.1.3.89 | ERR1022484.contigs.RAST.CDS.569 or ERR1022484.contigs.RAST.CDS.931 or ERR1022484.contigs.RAST.CDS.1132 or ERR1022484.contigs.RAST.CDS.3104 | -
DUTPDP: DUTP Diphosphatase | dUTP + H2O → dUMP + H+ + Diphosphate | cytosol | 3.6.1.-, 3.6.1.23, 3.6.1.9 | ERR1022484.contigs.RAST.CDS.2463 | -
NTD2: 5-Nucleotidase (UMP) | H2O + UMP → phosphate + Uridine | cytosol | 3.1.3.5 | ERR1022484.contigs.RAST.CDS.1132 or ERR1022484.contigs.RAST.CDS.3104 or ERR1022484.contigs.RAST.CDS.569 or ERR1022484.contigs.RAST.CDS.931 | -
PYNP2r: Pyrimidine-Nucleoside Phosphorylase (Uracil) | phosphate + Uridine ⇌ alpha-D-Ribose 1-phosphate + uracil | cytosol | 2.4.2.2, 2.4.2.3 | ERR1022484.contigs.RAST.CDS.2489 | -
PYNP1r: pyrimidine nucleoside phosphorylase cytosine | cytosine + alpha-D-Ribose 1-phosphate ⇌ Cytidine + phosphate | cytosol | 2.4.2.2 | ERR1022484.contigs.RAST.CDS.2489 | -
CYTD: Cytidine Deaminase | Cytidine + H2O + H+ → Ammonium + Uridine | cytosol | 3.5.4.5 | ERR1022484.contigs.RAST.CDS.2380 | -
NTD3: 5-Nucleotidase (dCMP) | dCMP + H2O → Deoxycytidine + phosphate | cytosol | 3.1.3.5, 3.1.3.89 | ERR1022484.contigs.RAST.CDS.931 or ERR1022484.contigs.RAST.CDS.569 or ERR1022484.contigs.RAST.CDS.3104 or ERR1022484.contigs.RAST.CDS.1132 | -
DCYTD: Deoxycytidine Deaminase | Deoxycytidine + H2O + H+ → Deoxyuridine + Ammonium | cytosol | 3.5.4.5 | ERR1022484.contigs.RAST.CDS.2380 | -
NTD4: 5-Nucleotidase (CMP) | CMP + H2O → Cytidine + phosphate | cytosol | 3.1.3.5, 3.1.3.91 | ERR1022484.contigs.RAST.CDS.569 or ERR1022484.contigs.RAST.CDS.931 or ERR1022484.contigs.RAST.CDS.1132 or ERR1022484.contigs.RAST.CDS.3104 | -
NTD5: 5-Nucleotidase (dTMP) | dTMP + H2O → phosphate + Thymidine | cytosol | 3.1.3.35, 3.1.3.5, 3.1.3.89 | ERR1022484.contigs.RAST.CDS.569 or ERR1022484.contigs.RAST.CDS.931 or ERR1022484.contigs.RAST.CDS.3104 or ERR1022484.contigs.RAST.CDS.1132 | -